Chlorella Ohadii GEM (fayazsoleymani/c_ohadii_GEM): complex N-linked glycan biosynthesis (plants)
Organism: Chlorella ohadii
3 reactions and 5 genes.
The model file names no subsystems; reactions are grouped by the subsystem or pathway that their identifiers have in BiGG, VMH, KEGG or MetaCyc, so a group may be only a fragment of its pathway.

1. N-acetyl-beta-D-glucosaminide beta-(1,3)-galactosyltransferase, EC 2.4.1.86
   2 UDP-alpha-D-galactose + N4-N-ACETYL-BETA-D-GLUCOSAMINYL-XF → Man3-GlcNAc4-Xyl-Fuc-Gal2-Proteins + 2 UDP + 2 H+  (cytoplasm)
   Genes: KAI7844774.1

2. carbamate kinase;carbamate phosphorylase
   carbamate [cytoplasm] + ATP [cytoplasm] → pmet_RXN-14196 [0]
   Genes: KAI7845224.1 or KAI7845346.1

3. dihydrofolate synthetase;folylpolyglutamate synthase_mitochondrion, EC 6.3.2.12
   7,8-dihydropteroate [mitochondrion] + ATP [mitochondrion] + L-glutamate [mitochondrion] → pmet_DIHYDROFOLATESYNTH-RXN [0]
   Genes: KAI7836146.1 and KAI7844583.1

Genes: KAI7844774.1, KAI7845224.1, KAI7845346.1, KAI7836146.1, KAI7844583.1